Organism: Dehalobacter CF, genome GCF_000305815.1 (Clostridia); 3 of 8 orthologous groups of one pathway present.

- UbiE, Ubiquinone/menaquinone biosynthesis C-methylase UbiE/MenG (COG2226): DCF50_RS02085 (WP_015042426.1, 239 aa), DCF50_RS03985 (WP_015042823.1, 276 aa), DCF50_RS05980 (WP_015043222.1, 110 aa)
- BioB, Biotin synthase (COG0502; EC 2.8.1.6): DCF50_RS08680 (WP_015043834.1, 354 aa)
  (4R,5S)-dethiobiotin + (sulfur carrier)-SH + 2 reduced [2Fe-2S]-[ferredoxin] + 2 S-adenosyl-L-methionine = (sulfur carrier)-H + biotin + 2 5'-deoxyadenosine + 2 L-methionine + 2 oxidized [2Fe-2S]-[ferredoxin]
- BirA2, Biotin-protein ligase (COG0340; EC 6.3.4.15): DCF50_RS13410 (WP_015044745.1, 272 aa)
  biotin + L-lysyl-[protein] + ATP = N(6)-biotinyl-L-lysyl-[protein] + AMP + diphosphate + H(+)
Not found in this genome: CypX (COG2124), BioW (COG1424), BioF (COG0156), BioA (COG0161), BioD (COG0132)

Pathway or system: Biotin biosynthesis.
